Organism: Brevibacterium siliguriense. Proteins placed by automatic annotation (unreviewed entries).

Sub-pathway: IMP from 5-formamido-1-(5-phospho-D-ribosyl)imidazole-4-carboxamide
Step 1 of 1: IMP cyclohydrolase (EC 3.5.4.10); phosphoribosylaminoimidazolecarboxamide formyltransferase (EC 2.1.2.3). Genes: purH (SAMN04489752_2961, A0A1H1WHY6)
  IMP + H2O = 5-formamido-1-(5-phospho-D-ribosyl)imidazole-4-carboxamide [RHEA:18445]
  (6R)-10-formyltetrahydrofolate + 5-amino-1-(5-phospho-beta-D-ribosyl)imidazole-4-carboxamide = 5-formamido-1-(5-phospho-D-ribosyl)imidazole-4-carboxamide + (6S)-5,6,7,8-tetrahydrofolate [RHEA:22192]

Sub-pathway: N(1)-(5-phospho-D-ribosyl)glycinamide from 5-phospho-alpha-D-ribose 1-diphosphate
Step 1 of 2: amidophosphoribosyltransferase (EC 2.4.2.14). Genes: purF (SAMN04489752_3443, A0A1H1XVC1)
  5-phospho-beta-D-ribosylamine + L-glutamate + diphosphate = 5-phospho-alpha-D-ribose 1-diphosphate + L-glutamine + H2O [RHEA:14905]

Sub-pathway: N(2)-formyl-N(1)-(5-phospho-D-ribosyl)glycinamide from N(1)-(5-phospho-D-ribosyl)glycinamide (10-formyl THF route)
Step 1 of 1: phosphoribosylglycinamide formyltransferase 1 (EC 2.1.2.2). Genes: purN (SAMN04489752_2962, A0A1H1WH03)
  N(1)-(5-phospho-beta-D-ribosyl)glycinamide + (6R)-10-formyltetrahydrofolate = N(2)-formyl-N(1)-(5-phospho-beta-D-ribosyl)glycinamide + (6S)-5,6,7,8-tetrahydrofolate + H(+) [RHEA:15053]

Sub-pathway: 5-amino-1-(5-phospho-D-ribosyl)imidazole from N(2)-formyl-N(1)-(5-phospho-D-ribosyl)glycinamide
Step 1 of 2: phosphoribosylformylglycinamidine synthase (EC 6.3.5.3). Genes: purS (SAMN04489752_3457, A0A1H1XWI0), purL (SAMN04489752_3476, A0A1H1XXS1)
  N(2)-formyl-N(1)-(5-phospho-beta-D-ribosyl)glycinamide + L-glutamine + ATP + H2O = 2-formamido-N(1)-(5-O-phospho-beta-D-ribosyl)acetamidine + L-glutamate + ADP + phosphate + H(+) [RHEA:17129]
Step 1 of 2: phosphoribosylformylglycinamidine synthase (EC 6.3.5.3); glutaminase (EC 3.5.1.2). Genes: purQ (SAMN04489752_3458, A0A1H1XW84)
  N(2)-formyl-N(1)-(5-phospho-beta-D-ribosyl)glycinamide + L-glutamine + ATP + H2O = 2-formamido-N(1)-(5-O-phospho-beta-D-ribosyl)acetamidine + L-glutamate + ADP + phosphate + H(+) [RHEA:17129]
  L-glutamine + H2O = L-glutamate + NH4(+) [RHEA:15889]
Step 2 of 2: phosphoribosylformylglycinamidine cyclo-ligase (EC 6.3.3.1). Genes: purM (SAMN04489752_3442, A0A1H1XUT7)
  2-formamido-N(1)-(5-O-phospho-beta-D-ribosyl)acetamidine + ATP = 5-amino-1-(5-phospho-beta-D-ribosyl)imidazole + ADP + phosphate + H(+) [RHEA:23032]

Sub-pathway: 5-amino-1-(5-phospho-D-ribosyl)imidazole-4-carboxylate from 5-amino-1-(5-phospho-D-ribosyl)imidazole (N5-CAIR route)
Step 1 of 2: 5-(carboxyamino)imidazole ribonucleotide synthase (EC 6.3.4.18). Genes: purK (SAMN04489752_2777, A0A1H1VW73)
  5-amino-1-(5-phospho-beta-D-ribosyl)imidazole + hydrogencarbonate + ATP = 5-carboxyamino-1-(5-phospho-D-ribosyl)imidazole + ADP + phosphate + 2 H(+) [RHEA:19317]
Step 2 of 2: 5-(carboxyamino)imidazole ribonucleotide mutase (EC 5.4.99.18). Genes: purE (SAMN04489752_2776, A0A1H1VW32)
  5-carboxyamino-1-(5-phospho-D-ribosyl)imidazole + H(+) = 5-amino-1-(5-phospho-D-ribosyl)imidazole-4-carboxylate [RHEA:13193]

Sub-pathway: 5-amino-1-(5-phospho-D-ribosyl)imidazole-4-carboxamide from 5-amino-1-(5-phospho-D-ribosyl)imidazole-4-carboxylate
Step 1 of 2: phosphoribosylaminoimidazolesuccinocarboxamide synthase (EC 6.3.2.6); phosphoribosylamine--glycine ligase (EC 6.3.4.13). Genes: purD (SAMN04489752_3450, A0A1H1XVE8)
  5-amino-1-(5-phospho-D-ribosyl)imidazole-4-carboxylate + L-aspartate + ATP = (2S)-2-[5-amino-1-(5-phospho-beta-D-ribosyl)imidazole-4-carboxamido]succinate + ADP + phosphate + 2 H(+) [RHEA:22628]
  5-phospho-beta-D-ribosylamine + glycine + ATP = N(1)-(5-phospho-beta-D-ribosyl)glycinamide + ADP + phosphate + H(+) [RHEA:17453]

Sub-pathway: formate from 10-formyl-5,6,7,8-tetrahydrofolate
Step 1 of 1: formyltetrahydrofolate deformylase (EC 3.5.1.10). Genes: purU (SAMN04489752_0414, A0A1H1MFJ9), purU (SAMN04489752_3000, A0A1H1WJE7)
  (6R)-10-formyltetrahydrofolate + H2O = (6S)-5,6,7,8-tetrahydrofolate + formate + H(+) [RHEA:19833]

Pathway: IMP biosynthesis via de novo pathway (purine metabolism) in Brevibacterium siliguriense.
